coenzyme A biosynthesis I

Organism: Synechococcus elongatus PCC 7942
Source: SynelCyc 26.5
This pathway was predicted computationally in this organism.

Reactions in order:
1. (R)-4'-phosphopantothenate + L-cysteine + CTP => H+ + R-4'-phosphopantothenoyl-L-cysteine + diphosphate + CMP (EC 6.3.2.5; P-PANTOCYSLIG-RXN)
   enzyme: phosphopantothenoylcysteine decarboxylase/phosphopantothenate--cysteine ligase, encoded by coaBC (SYNPCC7942_0292)
2. H+ + R-4'-phosphopantothenoyl-L-cysteine => 4'-phosphopantetheine + CO2 (EC 4.1.1.36; P-PANTOCYSDECARB-RXN)
   enzyme: phosphopantothenoylcysteine decarboxylase/phosphopantothenate--cysteine ligase, encoded by coaBC (SYNPCC7942_0292)
3. H+ + 4'-phosphopantetheine + ATP => 3'-dephospho-CoA + diphosphate (EC 2.7.7.3; PANTEPADENYLYLTRAN-RXN)
   enzyme: pantetheine-phosphate adenylyltransferase, encoded by coaD (SYNPCC7942_2007); located in cytosol
4. 3'-dephospho-CoA + ATP => H+ + coenzyme A + ADP (EC 2.7.1.24; DEPHOSPHOCOAKIN-RXN)
   enzyme: Dephospho-CoA kinase, encoded by coaE (SYNPCC7942_0273); located in cytosol

Genes (3): coaBC, coaD, coaE

Identifier: COA-PWY
Synonyms: CoA biosynthesis
Pathway class: Coenzyme A Biosynthesis
Linked pathways: (R)-pantothenate -> phosphopantothenate biosynthesis I
Evidence: computational
